Fatty acid biosynthesis in Blastomyces silverae

Class: Lipid metabolism. Proteins placed by automatic annotation (unreviewed entries).

Member: very-long-chain (3R)-3-hydroxyacyl-CoA dehydratase (EC 4.2.1.134). Genes: EMPG_15191 (A0A0H1BE48)
  a very-long-chain (3R)-3-hydroxyacyl-CoA = a very-long-chain (2E)-enoyl-CoA + H2O [RHEA:45812]
Member: very-long-chain 3-oxoacyl-CoA reductase (EC 1.1.1.330). Genes: EMPG_10822 (A0A0H1B3Z9)
  a very-long-chain (3R)-3-hydroxyacyl-CoA + NADP(+) = a very-long-chain 3-oxoacyl-CoA + NADPH + H(+) [RHEA:48680]
